Nucleotide excision repair - Ramlibacter tataouinensis
KEGG pathway rta03420
Organism: Ramlibacter tataouinensis (Prokaryotes > Bacteria > Betaproteobacteria > Ramlibacter)
Projected from a reference pathway through KEGG orthologs, so not all of it need apply to this organism.
Class: Genetic Information Processing > Replication and repair

Nucleotide excision repair (NER) is a mechanism to recognize and repair bulky DNA damage caused by compounds, environmental carcinogens, and exposure to UV-light. In humans hereditary defects in the NER pathway are linked to at least three diseases: xeroderma pigmentosum (XP), Cockayne syndrome (CS), and trichothiodystrophy (TTD). The repair of damaged DNA involves at least 30 polypeptides within two different sub-pathways of NER known as transcription-coupled repair (TCR-NER) and global genome repair (GGR-NER). TCR refers to the expedited repair of lesions located in the actively transcribed strand of genes by RNA polymerase II (RNAP II). In GGR-NER the first step of damage recognition involves XPC-hHR23B complex together with XPE complex (in prokaryotes, uvrAB complex). The following steps of GGR-NER and TCR-NER are similar.

Genes:
mfd (Rta_17250): Candidate transcription-repair coupling factor [K03723; EC 5.6.2.4]
uvrA1 (Rta_02020): Candidate excinuclease ABC subunit A [K03701]
uvrA2 (Rta_06730): Candidate excinuclease ABC subunit A [K03701]
uvrB (Rta_18340): Candidate excinuclease ABC, helicase subunit [K03702]
uvrC (Rta_24510): Candidate excinuclease ABC, nuclease subunit [K03703]
uvrD (Rta_12760): Candidate DNA helicase II [K03657; EC 5.6.2.4]
polA (Rta_12840): Candidate DNA polymerase I [K02335; EC 2.7.7.7]
ligC (Rta_20930): Candidate DNA ligase (NAD+) [K01972; EC 6.5.1.2]
Rta_20780: ATP-dependent helicases-like protein [K10844; EC 5.6.2.3]
